Organism: Budvicia aquatica. Proteins placed by automatic annotation (unreviewed entries).

Sub-pathway: CoA from (R)-pantothenate
Step 1 of 5: pantothenate kinase (EC 2.7.1.33). Genes: coaA (CRN84_04680, A0A2C6DBT6)
  (R)-pantothenate + ATP = (R)-4'-phosphopantothenate + ADP + H(+) [RHEA:16373]
Step 3 of 5: phosphopantothenoylcysteine decarboxylase (EC 4.1.1.36); phosphopantothenate--cysteine ligase (CTP) (EC 6.3.2.5). Genes: coaBC (CRN84_01245, A0A2C6DH32)
  N-[(R)-4-phosphopantothenoyl]-L-cysteine + H(+) = (R)-4'-phosphopantetheine + CO2 [RHEA:16793]
  (R)-4'-phosphopantothenate + L-cysteine + CTP = N-[(R)-4-phosphopantothenoyl]-L-cysteine + CMP + diphosphate + H(+) [RHEA:19397]
Step 4 of 5: pantetheine-phosphate adenylyltransferase (EC 2.7.7.3). Genes: coaD (CRN84_01220, A0A2C6DCR6)
  (R)-4'-phosphopantetheine + ATP + H(+) = 3'-dephospho-CoA + diphosphate [RHEA:19801]
Step 5 of 5: dephospho-CoA kinase (EC 2.7.1.24). Genes: coaE (CRN84_09960, A0A2C6DLR4)
  3'-dephospho-CoA + ATP = ADP + CoA + H(+) [RHEA:18245]

Pathway: coenzyme A biosynthesis (cofactor biosynthesis) in Budvicia aquatica.
